MapMan bin: RNA biosynthesis > organelle machineries > transcription > Sigma-type basal transcription factor
Species: Chondrus crispus
Database: MapMan bin assignment (Mercator4 X4, Ensembl Plants 39)
Identifier: 15.9.2.1
Parent bin: RNA biosynthesis > organelle machineries > transcription

Genes assigned to this bin (5):
CHC_T00000401001 CHC_T00007368001 CHC_T00007629001 CHC_T00005988001 CHC_T00004323001
